A KEGG organism pathway
Organism: Chitinibacter bivalviorum (Prokaryotes > Bacteria > Betaproteobacteria > Chitinibacter)
Projected from a reference pathway through KEGG orthologs, so not all of it need apply to this organism.

Reactions:
- Phosphonoacetaldehyde => Acetaldehyde. Phosphonoacetaldehyde + H2O <=> Acetaldehyde + Orthophosphate (R00747, EC 3.11.1.1). Catalysed by phosphonoacetaldehyde hydrolase: HQ393_00465.
- alpha-D-Ribose 1,2-cyclic phosphate 5-phosphate => D-Ribose 1,5-bisphosphate. alpha-D-Ribose 1,2-cyclic phosphate 5-phosphate + H2O <=> D-Ribose 1,5-bisphosphate (R10205, EC 3.1.4.55). Catalysed by phosphoribosyl 1,2-cyclic phosphate phosphodiesterase: HQ393_04030.
- 2-Aminoethylphosphonate => Phosphonoacetaldehyde. 2-Aminoethylphosphonate + Pyruvate <=> Phosphonoacetaldehyde + L-Alanine (R04152, EC 2.6.1.37). Catalysed by 2-aminoethylphosphonate-pyruvate transaminase: HQ393_00460.

The pathway described above: Phosphonate and phosphinate metabolism - Chitinibacter bivalviorum
KEGG pathway chiz00440
Class: Metabolism > Metabolism of other amino acids

Natural products containing carbon-phosphorous bonds, so-called C-P compounds, are derivatives of phosphonate and phosphinate with substitution of alkyl group for hydrogen of phosphorus-hydrogen bonds. C-P compounds have been found in many organisms, but only protists and bacteria, mostly Actinobacteria, have biosynthetic capacity. A common reaction in the biosynthetic pathway is C-P bond forming reaction from phosphoenolpyruvate (PEP) to phosphonopyruvate (PnPy) catalyzed by PEP phosphomutase. 2-Aminoethylphosphonate (AEP) is the most abundant C-P compound in the natural world. AEP derivatives include phosphonoprotein, phosphonoglycan, and phosphonolipid. Other known C-P compounds are bioactive substances used in medicine (antibiotics) and agriculture (herbicide) such as fosfomycin, FR-33289, rhizocticin, and bialaphos.
